Protein homeostasis > proteolysis > metallopeptidase activities > aminopeptidase activities > M20-class IAA-amino acid hydrolase
Marchantia polymorpha, MapMan bin assignment (PLAZA 5.0)

Identifier: 19.4.5.6.6
Parent bin: Protein homeostasis > proteolysis > metallopeptidase activities > aminopeptidase activities

Genes assigned to this bin (1):
- Mapoly0001s0346
